EMBL GEMs Bartonella bovis 91 4: Vitamins and Cofactor Biosynthesis
Organism: Bartonella bovis 91 4
6 reactions and 3 genes.
The model file names no subsystems; reactions are grouped by the subsystem or pathway that their identifiers have in BiGG, VMH, KEGG or MetaCyc, so a group may be only a fragment of its pathway.

- 4-Amino-5-hydroxymethyl-2-methylpyrimidine + CTP → 4-Amino-2-methyl-5-phosphomethylpyrimidine + CDP + H+ in the cytosol. Hydroxymethylpyrimidine kinase (CTP), encoded by WP_010700976.1.
- 4-Amino-5-hydroxymethyl-2-methylpyrimidine + UTP → 4-Amino-2-methyl-5-phosphomethylpyrimidine + H+ + UDP in the cytosol. Hydroxymethylpyrimidine kinase (UTP), encoded by WP_010700976.1.
- 4-Amino-5-hydroxymethyl-2-methylpyrimidine + GTP → 4-Amino-2-methyl-5-phosphomethylpyrimidine + GDP + H+ in the cytosol. Hydroxymethylpyrimidine kinase (GTP), encoded by WP_010700976.1.
- 2-C-methyl-D-erythritol 2,4-cyclodiphosphate + H+ + Ferredoxin (reduced form 4:2) → 1-hydroxy-2-methyl-2-(E)-butenyl 4-diphosphate + H2O + Ferredoxin (oxidized form 4:2) in the cytosol. 2C-methyl-D-erythritol 2,4 cyclodiphosphate dehydratase, encoded by WP_010701732.1.
- Flavin adenine dinucleotide reduced + H+ + 5,10-Methylenetetrahydrofolate → 5-Methyltetrahydrofolate + Flavin adenine dinucleotide oxidized in the cytosol. 5,10-methylenetetrahydrofolate reductase (FADH2) (EC 1.7.99.5), no gene assigned.
- D-4'-Phosphopantothenate + CTP + L-Cysteine → N-((R)-4-Phosphopantothenoyl)-L-cysteine + CDP + H+ + Phosphate in the cytosol. Phosphopantothenate-cysteine ligase (EC 6.3.2.5), encoded by WP_010700609.1.